Path2Models BMID000000141621: Polyketide sugar unit biosynthesis
Organism: Pyrobaculum arsenaticum (strain DSM 13514 / JCM 11321)
2 reactions and 3 genes.
The model assigns no subsystems; reactions are grouped by the KEGG pathway of their KEGG reaction, so a group may be only a fragment of its pathway. Arrows are two-way because the pipeline did not curate directions.

reaction | equation | compartment | EC | gene rule | PMID
dTDP-4-dehydro-6-deoxy-D-glucose 3,5-epimerase | dTDP-4-dehydro-6-deoxy-L-mannose(2-) <=> dTDP-4-dehydro-6-deoxy-alpha-D-glucose | intracellular | 5.1.3.13 | rfbC [Pars_0353] or MetaCyc_GHGQ_355_MONOMER | -
dTTP:alpha-D-glucose-1-phosphate thymidylyltransferase | H(+) + diphosphate(3-) + dTDP-alpha-D-glucose <=> H(+) + dTTP(3-) + alpha-D-glucose 1-phosphate(2-) | intracellular | 2.7.7.24, 2.7.7.33 | PARS_RS08980 [Pars_1777] | -

Genes: rfbC, MetaCyc_GHGQ_355_MONOMER, PARS_RS08980